Organism: Vitis vinifera. Proteins placed by automatic annotation (unreviewed entries).

Sub-pathway: lipid IV(A) from (3R)-3-hydroxytetradecanoyl-[acyl-carrier-protein] and UDP-N-acetyl-alpha-D-glucosamine
Step 2 of 6: UDP-3-O-acyl-N-acetylglucosamine deacetylase (EC 3.5.1.108). Genes: VIT_01s0011g05740 (F6HFD7)
  a UDP-3-O-[(3R)-3-hydroxyacyl]-N-acetyl-alpha-D-glucosamine + H2O = a UDP-3-O-[(3R)-3-hydroxyacyl]-alpha-D-glucosamine + acetate [RHEA:67816]

Not placed at a step:
Other members. Genes: VIT_19s0090g00630 (D7T7Z4)

Pathway: lipid IV(A) biosynthesis (glycolipid biosynthesis) in Vitis vinifera.
